Pathway: Pentose phosphate pathway - Thiomicrolovo subterrani
KEGG pathway tsub00030
Organism: Thiomicrolovo subterrani (Prokaryotes > Bacteria > Campylobacterota > Thiomicrolovo)
Derived from the reference map by orthology, which does not show that the pathway is active here.
Only part of this genome's gene assignments is listed here.
Class: Metabolism > Carbohydrate metabolism

The pentose phosphate pathway is a process of glucose turnover that produces NADPH as reducing equivalents and pentoses as essential parts of nucleotides. There are two different phases in the pathway. One is irreversible oxidative phase in which glucose-6P is converted to ribulose-5P by oxidative decarboxylation, and NADPH is generated. The other is reversible non-oxidative phase in which phosphorylated sugars are interconverted to generate xylulose-5P, ribulose-5P, and ribose-5P. Phosphoribosyl pyrophosphate (PRPP) formed from ribose-5P is an activated compound used in the biosynthesis of histidine and purine/pyrimidine nucleotides. This pathway map also shows the Entner-Doudoroff pathway where 6-P-gluconate is dehydrated and then cleaved into pyruvate and glyceraldehyde-3P.

Pentose phosphate pathway, non-oxidative phase, fructose-6P => ribose-5P (module M00007, complete in this genome)
Step 1: D-Fructose 6-phosphate + D-Glyceraldehyde 3-phosphate <=> D-Erythrose 4-phosphate + D-Xylulose 5-phosphate (R01067, EC 2.2.1.1). Catalysed by transketolase: tkt (WCX49_12165).
Step 2: D-Erythrose 4-phosphate + D-Fructose 6-phosphate <=> Sedoheptulose 7-phosphate + D-Glyceraldehyde 3-phosphate. Reaction R08575.
Step 3: Sedoheptulose 7-phosphate + D-Glyceraldehyde 3-phosphate <=> D-Ribose 5-phosphate + D-Xylulose 5-phosphate (R01641, EC 2.2.1.1). Catalysed by transketolase: tkt.
Step 4: D-Xylulose 5-phosphate <=> D-Ribulose 5-phosphate. D-Ribulose 5-phosphate <=> D-Xylulose 5-phosphate (R01529, EC 5.1.3.1). Catalysed by ribulose-phosphate 3-epimerase: rpe (WCX49_02305).
Step 5: D-Ribulose 5-phosphate <=> D-Ribose 5-phosphate. D-Ribose 5-phosphate <=> D-Ribulose 5-phosphate (R01056, EC 5.3.1.6). Catalysed by ribose 5-phosphate isomerase B: rpiB (WCX49_06255).

Entner-Doudoroff pathway, glucose-6P => glyceraldehyde-3P + pyruvate (module M00008, complete in this genome)
Step 1: beta-D-Glucose 6-phosphate => D-Glucono-1,5-lactone 6-phosphate. beta-D-Glucose 6-phosphate + NADP+ <=> D-Glucono-1,5-lactone 6-phosphate + NADPH + H+ (R02736, EC 1.1.1.363, 1.1.1.49). Catalysed by glucose-6-phosphate 1-dehydrogenase: zwf (WCX49_00055).
Step 2: D-Glucono-1,5-lactone 6-phosphate => 6-Phospho-D-gluconate. D-Glucono-1,5-lactone 6-phosphate + H2O <=> 6-Phospho-D-gluconate (R02035, EC 3.1.1.31). Catalysed by 6-phosphogluconolactonase: pgl (WCX49_00060).
Step 3: 6-Phospho-D-gluconate => 2-Dehydro-3-deoxy-6-phospho-D-gluconate. 6-Phospho-D-gluconate <=> 2-Dehydro-3-deoxy-6-phospho-D-gluconate + H2O (R02036, EC 4.2.1.12). Catalysed by phosphogluconate dehydratase: edd (WCX49_00065).
Step 4: 2-Dehydro-3-deoxy-6-phospho-D-gluconate <=> D-Glyceraldehyde 3-phosphate + Pyruvate (R05605, EC 4.1.2.14). Catalysed by 2-dehydro-3-deoxyphosphogluconate aldolase / (4S)-4-hydroxy-2-oxoglutarate aldolase: eda (WCX49_00070).

Further reactions
* beta-D-Glucose 6-phosphate => D-Glucono-1,5-lactone 6-phosphate. beta-D-Glucose 6-phosphate + NAD+ <=> D-Glucono-1,5-lactone 6-phosphate + NADH + H+ (R10907, EC 1.1.1.363). Catalysed by glucose-6-phosphate 1-dehydrogenase: zwf.
* D-Fructose 1,6-bisphosphate <=> D-Glyceraldehyde 3-phosphate. D-Fructose 1,6-bisphosphate <=> Glycerone phosphate + D-Glyceraldehyde 3-phosphate (R01068, EC 4.1.2.13). Catalysed by fructose-bisphosphate aldolase, class II: fbaA (WCX49_07460).
* alpha-D-Ribose 1-phosphate <=> D-Ribose 5-phosphate (R01057, EC 5.4.2.2). Catalysed by phosphoglucomutase: pgm (WCX49_00160).

Modules complete in this genome
* Pentose phosphate pathway, non-oxidative phase, fructose-6P => ribose-5P (M00007)
* Entner-Doudoroff pathway, glucose-6P => glyceraldehyde-3P + pyruvate (M00008)
